Organism: Sequoiadendron giganteum
Source: MapMan bin assignment (PLAZA 5.0)

Component RQC2 (3):
SEGI_18823, SEGI_12646, SEGI_02813

MapMan bin: Protein biosynthesis > mRNA quality control > NGD No-Go Decay > Ribosome-associated Quality Control (RQC) complex
Identifier: 17.3.3.2
Parent bin: Protein biosynthesis > mRNA quality control > NGD No-Go Decay
Child terms with annotated genes: Protein biosynthesis > mRNA quality control > NGD No-Go Decay > Ribosome-associated Quality Control (RQC) complex > component RQC2 (3)
